One subsystem of EMBL GEMs Polaribacter dokdonensis DSW 5, a genome-scale metabolic model of Polaribacter dokdonensis DSW 5: 15 reactions and 11 genes.
The model file names no subsystems; reactions are grouped by the subsystem or pathway that their identifiers have in BiGG, VMH, KEGG or MetaCyc, so a group may be only a fragment of its pathway.

1. 3-deoxy -D-manno-octulosonic -acid 8-phosphate synthase, EC 2.5.1.55
   D-Arabinose 5-phosphate + H2O + Phosphoenolpyruvate => 3-Deoxy-D-manno-octulosonate 8-phosphate + Phosphate  (cytosol)
   Genes: WP_053973177.1

2. 3-deoxy-manno-octulosonate-8-phosphatase, EC 3.1.3.45
   H2O + 3-Deoxy-D-manno-octulosonate 8-phosphate => 3-Deoxy-D-manno-2-octulosonate + Phosphate  (cytosol)
   Genes: WP_053974654.1

3. 3-deoxy-manno-octulosonate cytidylyltransferase, EC 2.7.7.38
   CTP + 3-Deoxy-D-manno-2-octulosonate => CMP-3-deoxy-D-manno-octulosonate + Diphosphate  (cytosol)
   Genes: WP_053975004.1

4. 3-deoxy-D-manno-octulosonic acid transferase, EC 2.4.99.12
   CMP-3-deoxy-D-manno-octulosonate + 2,3,2'3'-Tetrakis(beta-hydroxymyristoyl)-D-glucosaminyl-1,6-beta-D-glucosamine 1,4'-bisphosphate => CMP + H+ + KDO-lipid IV(A)  (cytosol)
   Genes: WP_053973653.1

5. 3-deoxy-D-manno-octulosonic acid transferase, EC 2.4.99.13
   CMP-3-deoxy-D-manno-octulosonate + KDO-lipid IV(A) => CMP + H+ + KDO(2)-lipid IV(A)  (cytosol)
   Genes: WP_053973653.1

6. Galactosyltransferase LPS O antigen biosynthesis
   Undecaprenyl phosphate + UDPgalactose => UMP + Undecaprenyl-diphosphate-galactose  (cytosol)

7. Rhamnosyl transferase LPS O antigen biosynthesis
   DTDP-L-rhamnose + Undecaprenyl-diphosphate-galactose => DTDP + H+ + Undecaprenyl-diphosphate-galactose-rhamnose  (cytosol)

8. Mannosyl transferase LPS O antigen biosynthesis
   GDP-D-mannose + Undecaprenyl-diphosphate-galactose-rhamnose => GDP + H+ + Undecaprenyl-diphosphate-galactose-rhamnose-mannose  (cytosol)

9. Abequosyl transferase LPS O antigen biosynthesis
   Undecaprenyl-diphosphate-galactose-rhamnose-mannose + CDP-abequose => CDP + H+ + Undecaprenyl diphosphate galactose-rhamnose-mannose-abequose  (cytosol)

10. UDP-N-acetylglucosamine acyltransferase, EC 2.3.1.129
   (R)-3-Hydroxytetradecanoyl-[acyl-carrier protein] + UDP-N-acetyl-D-glucosamine <=> Acyl carrier protein + UDP-3-O-(3-hydroxytetradecanoyl)-N-acetylglucosamine  (cytosol)
   Genes: WP_053974764.1

11. UDP-3-O-acetylglucosamine deacetylase, EC 3.5.1.108
   H2O + UDP-3-O-(3-hydroxytetradecanoyl)-N-acetylglucosamine => Acetate + UDP-3-O-(3-hydroxytetradecanoyl)-D-glucosamine  (cytosol)
   Genes: WP_053974765.1

12. UDP-3-O-(3-hydroxymyristoyl)glucosamine acyltransferase, EC 2.3.1.191
   (R)-3-Hydroxytetradecanoyl-[acyl-carrier protein] + UDP-3-O-(3-hydroxytetradecanoyl)-D-glucosamine => Acyl carrier protein + H+ + UDP-2,3-bis(3-hydroxytetradecanoyl)glucosamine  (cytosol)
   Genes: WP_053974762.1 or WP_053974766.1

13. Lipid A disaccaride synthase, EC 2.4.1.182
   2,3-Bis(3-hydroxytetradecanoyl)-beta-D-glucosaminyl 1-phosphate + UDP-2,3-bis(3-hydroxytetradecanoyl)glucosamine => H+ + Lipid A Disaccharide + UDP  (cytosol)
   Genes: WP_053974253.1

14. Tetraacyldisaccharide 4'kinase, EC 2.7.1.130
   ATP + Lipid A Disaccharide => ADP + H+ + 2,3,2'3'-Tetrakis(beta-hydroxymyristoyl)-D-glucosaminyl-1,6-beta-D-glucosamine 1,4'-bisphosphate  (cytosol)
   Genes: WP_053972747.1

15. UDP-sugar hydrolase, EC 3.6.1.54
   H2O + UDP-2,3-bis(3-hydroxytetradecanoyl)glucosamine => 2 H+ + 2,3-Bis(3-hydroxytetradecanoyl)-beta-D-glucosaminyl 1-phosphate + UMP  (cytosol)
   Genes: WP_053973755.1

Subsystem: Lipopolysaccharide Biosynthesis / Recycling